Mycobactin biosynthesis in Kocuria marina subsp. indica

Class: Siderophore biosynthesis. Proteins placed by automatic annotation (unreviewed entries).

Member: L-lysine N(6)-monooxygenase (NADPH) (EC 1.14.13.59). Genes: SAMN06296028_11514 (A0A1X7DTE3)
  L-lysine + NADPH + O2 = N(6)-hydroxy-L-lysine + NADP(+) + H2O [RHEA:23228]
Other members. Genes: SAMN06296028_11511 (A0A1X7DT29)
